# Nucleotide metabolism > pyrimidines > de novo biosynthesis > carbamoyl phosphate synthetase heterodimer > small subunit

Organism: Brachypodium distachyon
Source: MapMan bin assignment (PLAZA 5.0)

Genes assigned to this bin (1):
- LOC100834202 (carbamoyl-phosphate synthase small chain, chloroplastic)

Identifier: 6.2.1.1.2
Parent bin: Nucleotide metabolism > pyrimidines > de novo biosynthesis > carbamoyl phosphate synthetase heterodimer
